Pyruvate metabolism in Roseovarius azorensis DSM 100674
Subsystem of EMBL GEMs Roseovarius azorensis DSM 100674, a genome-scale metabolic model of Roseovarius azorensis DSM 100674. It holds 9 reactions and 10 genes.
The model file names no subsystems; reactions are grouped by the subsystem or pathway that their identifiers have in BiGG, VMH, KEGG or MetaCyc, so a group may be only a fragment of its pathway.

1. Acetate kinase (ACKr), EC 2.7.2.15
   Acetate + ATP <-> Acetyl phosphate + ADP  (cytosol)
   Genes: WP_093032200.1

2. Acetyl-CoA synthetase (ACS), EC 6.2.1.1
   Acetate + ATP + Coenzyme A -> Acetyl-CoA + AMP + Diphosphate  (cytosol)
   Genes: WP_093030848.1 or WP_093039433.1

3. Aldose reductase (acetol) (ALR3)
   Acetol + H+ + Nicotinamide adenine dinucleotide phosphate - reduced -> (S)-Propane-1,2-diol + Nicotinamide adenine dinucleotide phosphate  (cytosol)

4. Lactate racemase (LacR), EC 5.1.2.1
   L-Lactate <-> D-Lactate  (cytosol)

5. D-Lactaldehyde NAD+ oxidoreductase (glutathione-formylating) (LALDO)
   Reduced glutathione + D-Lactaldehyde + Nicotinamide adenine dinucleotide <-> H+ + (R)-S-Lactoylglutathione + Nicotinamide adenine dinucleotide - reduced  (cytosol)
   Genes: WP_093032640.1

6. Oxaloacetate decarboxylase (OAADC), EC 4.1.1.3
   H+ + Oxaloacetate -> CO2 + Pyruvate  (cytosol)
   Genes: WP_093038724.1

7. Pyruvate decarboxylase (PYRDC), EC 4.1.1.1
   H+ + Pyruvate -> Acetaldehyde + CO2  (cytosol)
   Genes: WP_093039310.1

8. Alcohol dehydrogenase  reverse rxn  acetaldehyde   ethanol (ALCD2ir), EC 1.1.1.71
   Acetaldehyde + H+ + Nicotinamide adenine dinucleotide - reduced -> Ethanol + Nicotinamide adenine dinucleotide  (cytosol)
   Genes: WP_093030385.1 or WP_093032573.1 or WP_093039373.1

9. Alcohol dehydrogenase (ethanol) (ALCD2x), EC 1.1.1.71
   Ethanol + Nicotinamide adenine dinucleotide <-> Acetaldehyde + H+ + Nicotinamide adenine dinucleotide - reduced  (cytosol)
   Genes: WP_093030385.1 or WP_093032573.1 or WP_093032640.1 or WP_093039266.1 or WP_093039373.1

Genes: WP_093032200.1, WP_093030848.1, WP_093039433.1, WP_093030385.1, WP_093032573.1, WP_093039373.1, WP_093032640.1, WP_093039266.1, WP_093038724.1, WP_093039310.1